L-phenylalanine biosynthesis in Moellerella wisconsensis ATCC 35017

Class: Amino-acid biosynthesis. Proteins placed by automatic annotation (unreviewed entries).

Sub-pathway: phenylpyruvate from prephenate
Step 1 of 1: prephenate dehydratase (EC 4.2.1.51); chorismate mutase (EC 5.4.99.5). Genes: M992_2755 (A0A0N0Z6I0)
  prephenate + H(+) = 3-phenylpyruvate + CO2 + H2O [RHEA:21648]
  chorismate = prephenate [RHEA:13897]
